One subsystem of 2763645.3 (emmamglass/ProbioticsAndWomensHealth), a genome-scale metabolic model of Lentihominibacter hominis: 3 reactions and 1 gene.
The model file names no subsystems; reactions are grouped by the subsystem or pathway that their identifiers have in BiGG, VMH, KEGG or MetaCyc, so a group may be only a fragment of its pathway.

1. (-)-Limonene,NADPH:oxygen oxidoreductase (6-hydroxylating), EC 1.14.13.48
   Limonene + NADPH + O2 + H+ -> (-)-trans-Carveol + H2O + NADP  (cytosol)
   Genes: ag:AAC25032

2. Carveol Dehydrogenase, EC 1.1.1.243
   NADP + (-)-trans-Carveol <-> Carvol + NADPH + H+  (cytosol)
   Genes: ag:AAC25032

3. (-)-Limonene,NADPH:oxygen oxidoreductase (7-hydroxylating), EC 1.14.13.49
   NADPH + O2 + H+ + Limonene -> Perillyl alcohol + H2O + NADP  (cytosol)
   Genes: ag:AAC25032

Subsystem: Monoterpenoid biosynthesis